Penicillium chrysogenum (RamanLab/Metabolic-Modelling-of-the-ISS-Microbiome): Exchange and demand reactions
Organism: Penicillium chrysogenum
169 reactions.

Boundary reactions, extracellular space, both ways: Sulfite; 6-Aminopenicillanate; octadecadienoate; Penicillin V; L-Phenylalanine; Chitin; D-Mannitol; Amylotriose; Isopenicillin N; Decanoate; L-Iditol; L-Lysine; GLCN; Ornithine; Adenine; phenoxymethylpenicilloic acid; GLUM; Formate; Glycogen; Nicotinamide; L-dopaquinone; beta-Alanine; Benzylpenicilloic acid; D-Galacturonate; Nitrite; Chitobiose; L-Sorbose; L-Tryptophan; H2O2; Glycerol; (17:0); Phosphate; 2-hydroxybenzylpenicillin; Gluconolactone; L-Tyrosine; N-Acetyl-D-glucosamine; hexanoylpenicillin; Acetate; TRHL; L-Ribulose; Sulfate; Urea; Nitrate; Pimelate; Acyl-CoA; L-Arabinose; L-Arginine; L-Malate; octadecenoate; L-Asparagine; L-Cystine; Hexanoate; Pentadecylic acid; Ethanol; Maltose; Oxaloacetate; Pyruvate; O2; hexadecadienoate; Biomass; Arachidic acid; Uracil; Heme; Glycolate; 2-Oxoglutarate; CELB; L-Valine; 6-oxopiperidine-2-carboxylate; Butyrate; beta-D-Glucose; Phenoxyacetate; H2O; Xylans; Citrate; Isocitrate; octanoylpenicillin; L-Inositol; Quinolinate; L-Glutamine; D-Lyxitol; Cyanate; Anthranilate; D-Arabinose; Citrulline; Nonanoate; Nicotinamide ribonucleotide; D-Mannose; Sucrose; D-Fructose; Glycine; artificial protein; S; Methanol; D-Ribose; starch; HPA; Valerate; Guanine; Oxalate; CoA; L-Proline; H+; Penicillin G; GABA; L-Methionine; Mannan; Cellulose; Pectate; Palmitate; 1,3-beta-Glucan; Melitose; LACT; XAN; Xylose; L-2-Aminoadipate; GTP; CO2; Cytosine; Melibiose; Chitosan; ABEE; L-Lactate; Thiamin; Choline; NH3; FMN; L-Glutamate; 4-hydroxyphenoxymethylpenicillin; Ethylnitronate; L-Histidine; H2S; L-Isoleucine; Succinate; 8-hydroxypenillic acid; D-Glucose; heptadecenoate; Xylitol; L-Threonine; octadecatrienoate; 2-oxy-but-3-enoate; hexadecenoate; Fumarate; 4-hydroxyphenoxyacetate; Propionate; Myristic acid; ocdca; Arabinan; PACT; ACV; ddca.

Boundary reactions, extracellular space, both ways: L-Lyxitol; GSH; HYXN; L-Aspartate; Phospholipids; Uridine; L-Serine; Riboflavin; Cellobiose-1,5-lactone; L-Cysteine; Galactose; artificial penicillin; L-Leucine; Homocysteine; L-Alanine; 5-Aminolevulinate; octanoate.

Boundary reactions, cytosol, leaves the system: Biomass; S-Adenosyl-4-methylthio-2-oxobutanoate.